Pathway: Butanoate metabolism - Chryseobacterium nakagawai
KEGG pathway cnk00650
Organism: Chryseobacterium nakagawai (Prokaryotes > Bacteria > Bacteroidota > Chryseobacterium)
Projected from a reference pathway through KEGG orthologs, so not all of it need apply to this organism.
Class: Metabolism > Carbohydrate metabolism

Ketone body biosynthesis, acetyl-CoA => acetoacetate/3-hydroxybutyrate/acetone (module M00088, partly present)
Step 1: Acetyl-CoA <=> Acetoacetyl-CoA. 2 Acetyl-CoA <=> CoA + Acetoacetyl-CoA (R00238, EC 2.3.1.9). Catalysed by acetyl-CoA C-acetyltransferase: EG343_00305, EG343_02540, EG343_15305.
Step 2: Acetoacetyl-CoA + Acetyl-CoA => (S)-3-Hydroxy-3-methylglutaryl-CoA. (S)-3-Hydroxy-3-methylglutaryl-CoA + CoA <=> Acetyl-CoA + H2O + Acetoacetyl-CoA (R01978, EC 2.3.3.10). Catalysed by hydroxymethylglutaryl-CoA synthase: EG343_07595.
Step 3: (S)-3-Hydroxy-3-methylglutaryl-CoA => Acetoacetate + Acetyl-CoA. (S)-3-Hydroxy-3-methylglutaryl-CoA <=> Acetyl-CoA + Acetoacetate (R01360, EC 4.1.3.4). Catalysed by hydroxymethylglutaryl-CoA lyase: EG343_14505.
Step 4: Acetoacetate <=> (R)-3-Hydroxybutanoate. Reaction R01361. No gene is listed for this step.
Step 5: From the product of step 3: Acetoacetate => Acetone. Reaction R01366. No gene is listed for this step.

Further reactions
* Succinate semialdehyde => Succinate. Succinate semialdehyde + NAD+ + H2O <=> Succinate + NADH + H+ (R00713, EC 1.2.1.16). Catalysed by succinate-semialdehyde dehydrogenase / glutarate-semialdehyde dehydrogenase: EG343_11445.
* Succinate semialdehyde => Succinate. Succinate semialdehyde + NADP+ + H2O <=> Succinate + NADPH + H+ (R00714, EC 1.2.1.16, 1.2.1.79). Catalysed by succinate-semialdehyde dehydrogenase / glutarate-semialdehyde dehydrogenase: EG343_11445.
* Succinate <=> Fumarate. Quinone + Succinate <=> Hydroquinone + Fumarate (R02164, EC 1.3.5.1). Catalysed by succinate dehydrogenase flavoprotein subunit: EG343_07960, EG343_11520; succinate dehydrogenase iron-sulfur subunit: EG343_07965, EG343_11515; succinate dehydrogenase cytochrome b subunit: EG343_07955, EG343_11525.
* Pyruvate => (S)-2-Acetolactate. (S)-2-Acetolactate + CO2 <=> 2 Pyruvate (R00226, EC 2.2.1.6). Catalysed by acetolactate synthase I/II/III large subunit: ilvB (EG343_22260); acetolactate synthase I/III small subunit: EG343_22265.
* Crotonoyl-CoA <=> (S)-3-Hydroxybutanoyl-CoA. (S)-3-Hydroxybutanoyl-CoA <=> Crotonoyl-CoA + H2O (R03026, EC 4.2.1.150). Catalysed by short-chain-enoyl-CoA hydratase: EG343_05825, EG343_12590.
* (S)-3-Hydroxybutanoyl-CoA <=> Acetoacetyl-CoA. (S)-3-Hydroxybutanoyl-CoA + NAD+ <=> Acetoacetyl-CoA + NADH + H+ (R01975, EC 1.1.1.35). Catalysed by 3-hydroxyacyl-CoA dehydrogenase: EG343_00545.
* (S)-3-Hydroxybutanoyl-CoA <=> Acetoacetyl-CoA. (S)-3-Hydroxybutanoyl-CoA + NADP+ <=> Acetoacetyl-CoA + NADPH + H+ (R01976, EC 1.1.1.157). Catalysed by 3-hydroxybutyryl-CoA dehydrogenase: EG343_04635, EG343_17145.
* Succinyl-CoA <=> Succinate. Succinyl-CoA + Acetate <=> Acetyl-CoA + Succinate (R10343, EC 2.8.3.18). Catalysed by succinyl-CoA:acetate CoA-transferase: EG343_19150.

Other genes on the map
* EG343_22755: CoA transferase subunit
* EG343_22765: CoA transferase subunit
